One subsystem of EMBL GEMs Caloranaerobacter ferrireducens DY22619, a genome-scale metabolic model of Caloranaerobacter ferrireducens DY22619: 4 reactions.
The model file names no subsystems; reactions are grouped by the subsystem or pathway that their identifiers have in BiGG, VMH, KEGG or MetaCyc, so a group may be only a fragment of its pathway.

reaction | equation | compartment | EC | gene rule | PMID
Galactosyltransferase LPS O antigen biosynthesis | Undecaprenyl phosphate + UDPgalactose => UMP + Undecaprenyl-diphosphate-galactose | cytosol | - | - | -
Rhamnosyl transferase LPS O antigen biosynthesis | DTDP-L-rhamnose + Undecaprenyl-diphosphate-galactose => DTDP + H+ + Undecaprenyl-diphosphate-galactose-rhamnose | cytosol | - | - | -
Mannosyl transferase LPS O antigen biosynthesis | GDP-D-mannose + Undecaprenyl-diphosphate-galactose-rhamnose => GDP + H+ + Undecaprenyl-diphosphate-galactose-rhamnose-mannose | cytosol | - | - | -
Abequosyl transferase LPS O antigen biosynthesis | Undecaprenyl-diphosphate-galactose-rhamnose-mannose + CDP-abequose => CDP + H+ + Undecaprenyl diphosphate galactose-rhamnose-mannose-abequose | cytosol | - | - | -

Subsystem: Lipopolysaccharide Biosynthesis / Recycling